Cysteine Metabolism in Rheinheimera perlucida DSM 18276
Subsystem of EMBL GEMs Rheinheimera perlucida DSM 18276, a genome-scale metabolic model of Rheinheimera perlucida DSM 18276. It holds 13 reactions and 26 genes.
The model file names no subsystems; reactions are grouped by the subsystem or pathway that their identifiers have in BiGG, VMH, KEGG or MetaCyc, so a group may be only a fragment of its pathway.

- Cys-Gly + H2O => L-Cysteine + Glycine in the cytosol. Alanyl aminopeptidase (cys-gly) (EC 3.4.13.18), encoded by WP_019674355.1 or WP_019675123.1 or WP_019675174.1 or WP_019675683.1 or WP_019676107.1 or WP_083923049.1.
- L-Cysteine + H2O => Hydrogen sulfide + Ammonium + Pyruvate in the cytosol. Cysteine Desulfhydrase (EC 4.4.1.8), encoded by WP_019674789.1 or WP_019677202.1.
- O-Acetyl-L-serine + Hydrogen sulfide => Acetate + L-Cysteine + H+ in the cytosol. Cysteine synthase (EC 2.5.1.65), encoded by WP_019675515.1 or WP_019677129.1.
- L-Cysteine => L-Alanine + Sulfur in the cytosol. Cysteine desulfurase, encoded by WP_019675683.1.
- ATP + GTP + H2O + Sulfate => Adenosine 5'-phosphosulfate + GDP + Phosphate + Diphosphate in the cytosol. Sulfate adenyltransferase (EC 2.7.7.4), encoded by WP_019677711.1 or (WP_019674706.1 and WP_019674707.1).
- Adenosine 5'-phosphosulfate + ATP => ADP + H+ + 3'-Phosphoadenylyl sulfate in the cytosol. Adenylyl-sulfate kinase (EC 2.7.1.25), encoded by WP_019674614.1 or WP_019674704.1.
- 3'-Phosphoadenylyl sulfate + Reduced thioredoxin => 2 H+ + Adenosine 3',5'-bisphosphate + Sulfite + Oxidized thioredoxin in the cytosol. Phosphoadenylyl-sulfate reductase (thioredoxin) (EC 1.8.4.8), encoded by WP_019676917.1 or WP_019677242.1 or (WP_019676228.1 and WP_019677242.1) or (WP_019676917.1 and WP_019677242.1).
- H2O + Adenosine 3',5'-bisphosphate => AMP + Phosphate in the cytosol. 3',5'-bisphosphate nucleotidase (EC 3.1.3.7), encoded by WP_019677250.1.
- 5 H+ + 3 NADPH + Sulfite => 3 H2O + Hydrogen sulfide + 3 NADP+ in the cytosol. Sulfite reductase  NADPH2 (EC 1.8.1.2), encoded by WP_019676223.1 or (WP_019677240.1 and WP_019677241.1).
- Glutaredoxin (reduced) + 3'-Phosphoadenylyl sulfate => Glutaredoxin (oxidized) + 2 H+ + Adenosine 3',5'-bisphosphate + Sulfite in the cytosol. Phosphoadenylyl-sulfate reductase (glutaredoxin) (EC 1.8.4.8), encoded by WP_019674830.1 or WP_019675764.1 or WP_019677242.1 or (WP_019674830.1 and WP_019677242.1) or (WP_019675764.1 and WP_019677242.1).
- Acetyl-CoA + L-Serine <=> O-Acetyl-L-serine + CoA in the cytosol. Serine O-acetyltransferase (EC 2.3.1.30), encoded by WP_019675685.1.
- O-Acetyl-L-serine + Thiosulfate => Acetate + S-Sulfo-L-cysteine in the cytosol. O-acetyl-L-serine sulfhydrylase (EC 2.5.1.47), encoded by WP_019676435.1 or WP_019677129.1.
- 2 Reduced glutathione + S-Sulfo-L-cysteine => L-Cysteine + Oxidized glutathione + H+ + Sulfite in the cytosol. S-sulfo-L-cysteine sulfite lyase, no gene assigned.

Genes: WP_019674614.1, WP_019674704.1, WP_019674355.1, WP_019675123.1, WP_019675174.1, WP_019675683.1, WP_019676107.1, WP_083923049.1, WP_019677250.1, WP_019674789.1, WP_019677202.1, WP_019675515.1, WP_019677129.1, WP_019676917.1, WP_019677242.1, WP_019676228.1, WP_019674830.1, WP_019675764.1, WP_019677711.1, WP_019674706.1, WP_019674707.1, WP_019675685.1, WP_019676435.1, WP_019676223.1, WP_019677240.1, WP_019677241.1